Hydrogen sulfide biosynthesis in Oidiodendron maius Zn

Class: Sulfur metabolism. Proteins placed by automatic annotation (unreviewed entries).

Sub-pathway: sulfite from sulfate
Step 1 of 3: sulfate adenylyltransferase (EC 2.7.7.4); adenylyl-sulfate kinase (EC 2.7.1.25). Genes: MET3 (OIDMADRAFT_186563, A0A0C3D8Q8)
  sulfate + ATP + H(+) = adenosine 5'-phosphosulfate + diphosphate [RHEA:18133]
  adenosine 5'-phosphosulfate + ATP = 3'-phosphoadenylyl sulfate + ADP + H(+) [RHEA:24152]
